Pyruvate fermentation to lactate in Desulfonispora thiosulfatigenes DSM 11270

Class: Fermentation. Proteins placed by automatic annotation (unreviewed entries).

Sub-pathway: (S)-lactate from pyruvate
Step 1 of 1: L-lactate dehydrogenase (EC 1.1.1.27). Genes: ldh (SAMN00017405_2048, A0A1W1UJA7), ldh (SAMN00017405_0540, A0A1W1V741)
  (S)-lactate + NAD(+) = pyruvate + NADH + H(+) [RHEA:23444]
